Organism: Eragrostis curvula
Source: MapMan bin assignment (PLAZA 5.0)

Genes assigned to this bin (5):
EJB05_21293, EJB05_25547, EJB05_28833, EJB05_37904, EJB05_46057

MapMan bin: Protein modification > cysteine disulfide formation > endoplasmic reticulum > protein disulfide isomerase (PDI-L)
Identifier: 18.12.1.4
Parent bin: Protein modification > cysteine disulfide formation > endoplasmic reticulum
